A KEGG organism pathway
Organism: Micropterus salmoides (largemouth bass) (Eukaryotes > Animals > Fishes > other Teleostei)
Genes are placed on KEGG's reference pathway by orthology. The organism may not use every step.

Interactions and regulation (reference wiring, genes placed by orthology)
- Key: -> activation, -| inhibition, => induced expression, =| repressed expression, --- binding, -+- dissociation, ..> indirect effect, -/- lost interaction, ... state change.
- casp3a/119888653 [CASP3] -> xkr8.3 group (xkr8.3, xkr9, xkr7a, xkr7b, xkr4, xkr6a, xkr6b, 119907932 [XKR8], 119896783 [XKR4_6_7])
- casp3a/119888653 [CASP3] -| atp8a1 group (atp8a1, atp8a2, atp11c, atp11a, atp11b, 119904301 [ATP11])
- xkr8.3 group --- bsg
- xkr8.3 group ... Phosphatidylserine
- Phosphatidylserine --- mfge8b/119890232 [MFGE8]; gas6; pros1; adgrb1a/119907879 [ADGRB1]; timd4; stab1/stab2
- mfge8b/119890232 [MFGE8] --- itgav/119918606 [ITGAV]
- itgav/119918606 [ITGAV] --- itgb5/119916149 [ITGB3]/119892793 [ITGB3]
- itgb5/119916149 [ITGB3]/119892793 [ITGB3] --- ptk2aa/119897851 [PTK2]
- ptk2aa/119897851 [PTK2] phosphorylates bcar1
- bcar1 --- crk/crkl/119895044 [CRK]
- crk/crkl/119895044 [CRK] -> dock1 (binding/association)
- dock1 -> rac1b/119915421 [RAC1]
- rac1b/119915421 [RAC1] -> abca7 group (abca7, abca1b, 119911855 [ABCA1], 119899363 [ABCA1])
- gas6 --- mertka; 119883496 [AXL]
- mertka -> mapk1/mapk3 (indirect effect)
- mapk1/mapk3 => ptgs2b; atp2a2a group (atp2a2a, atp2a1, atp2a2b, atp2a3, 119911205 [ATP2A], si:dkey-28b4.8, 119894713 [ATP2A]) (indirect effect)
- ptgs2b -> Prostaglandin E2 (indirect effect)
- Prostaglandin E2 -> ptger2a group (ptger2a, ptger4a, ptger4b, ptger4c, 119900522 [PTGER4])
- ptger2a group -> creb1b/119904544 [CREB1] (indirect effect)
- creb1b/119904544 [CREB1] => tgfb1a
- atp2a2a group -| camk2b1 group (camk2b1, camk2d1, camk2d2, camk2a, camk2b2, 119915852 [CAMK2]) (indirect effect)
- camk2b1 group phosphorylates mapk14a group (mapk14a, mapk11, mapk13, mapk14b, mapk12a, zgc:171775, 119918532 [P38])
- mapk14a group phosphorylates mapkapk2a/119905857 [MAPKAPK2]
- mapkapk2a/119905857 [MAPKAPK2] ... alox5a (phosphorylation)
- 119883496 [AXL] --- elmo1/119901503 [ELMO1]
- elmo1/119901503 [ELMO1] --- dock1
- pros1 --- mertka
- adgrb1a/119907879 [ADGRB1] --- elmo1/119901503 [ELMO1]
- timd4 -> rac1b/119915421 [RAC1]
- stab1/stab2 --- gulp1a
- gulp1a -> rac1b/119915421 [RAC1]
- atp8a1 group --- 119910598 [TMEM30]/119884628 [TMEM30]/119885082 [TMEM30]
- atp8a1 group ... Phosphatidylserine
- ATP --- 119882700 [P2RY2] group (119882700 [P2RY2], 119883570 [P2RY2], 119883360 [P2RY6], 119883445 [P2RY12])
- UTP --- 119882700 [P2RY2] group
- Sphingosine 1-phosphate --- 119889328 [S1PR1]
- 119889328 [S1PR1] -> nfatc2a group (nfatc2a, nfatc1, nfatc3a, nfatc4, 119886614 [NFATC2], 119897990 [NFATC1])
- nfatc2a group => hif1aa group (hif1aa, epas1a, hif1al, arnt, 119903297 [HIF1A])
- hif1aa group => epoa
- epoa --- epor
- epor -> jak2b/jak2a
- jak2b/jak2a phosphorylates mapk1/mapk3
- mapk1/mapk3 -> cebpb
- cebpb => pparg
- pparg --- rxraa/rxrbb
- pparg => mertka; gas6; mfge8b/119890232 [MFGE8]; cd36
- thbs1b/119910151 [THBS1] --- cd36
- cd36 -> map2k1/map2k2a/map2k2b (indirect effect)
- map2k1/map2k2a/map2k2b phosphorylates mapk1/mapk3
- ano6 group (ano6, ano3, ano5b, ano5a, ano7, ano11, 119918291 [ANO4], 119890691 [ANO9], 119893888 [ANO9]) ... Phosphatidylserine
- calr/119896814 [CALR]/119901859 [CALR] --- lrp1ab/119886310 [LRP1]; c1qb/119885585 [C1QA]/119885788 [C1QG]
- c1qb/119885585 [C1QA]/119885788 [C1QG] --- lrp1ab/119886310 [LRP1]; scarf1
- lrp1ab/119886310 [LRP1] --- gulp1a
- scarf1 --- gulp1a
- pecam1/si:dkey-237i9.8 --- pecam1/si:dkey-237i9.8
- pecam1/si:dkey-237i9.8 -> ptpn6
- adam17a group (adam17a, adam17b, adam10a, adam9a, adam9b, 119893471 [ADAM10], si:ch1073-396h14.1) -| mertka
- megf11/megf10/119889986 [MEGF10_11] --- c1qb/119885585 [C1QA]/119885788 [C1QG]; gulp1a
- 119897241 [SIRPA_B1_G] -> ptpn6; ptpn11b/ptpn11a; 119897197 [SIGLEC10]/119897203 [SIGLEC10]/119897228 [SIGLEC10]; pecam1/si:dkey-237i9.8
- 119897197 [SIGLEC10]/119897203 [SIGLEC10]/119897228 [SIGLEC10] -> ptpn6; ptpn11b/ptpn11a
- rab5ab group (rab5ab, rab5b, rab5c, 119906669 [RAB5A], 119915848 [RAB5C]) --- tgfbrap1 group (tgfbrap1, vps8, vps11, vps16, vps18, si:ch211-266g18.9, 119881924 [VPS33A], 119892058 [VPS33A])
- S-Adenosyl-L-methionine -> dnmt3ab/119908932 [DNMT3]
- dnmt3ab/119908932 [DNMT3] -| dusp2 group (dusp2, dusp5, dusp8a, dusp7, dusp16, 119882215 [DUSP2S], 119905567 [DUSP2S], 119884876 [DUSP2S], si:ch211-195b15.8, 119909773 [DUSP2S]) (indirect effect)
- dusp2 group -| mapk1/mapk3
- NAD+ -> sirt1
- sirt1 -> pbx1a/119901222 [PBX1]
- pbx1a/119901222 [PBX1] => il10
- slc66a1/119883052 [PQLC2] ... L-Arginine
- vps11 group (vps11, vps16, vps18, vps39, vps41, 119881924 [VPS33A], 119892058 [VPS33A]) --- si:dkey-13a21.4/119885992 [RAB7A]/119886994 [RAB7A]
- lipf/119896737 [LIPA]/119915949 [LIPA] -> nr1h3; ppardb/pparg/119915237 [NR1C2]
- nr1h3 => abca7 group; tgfb1a
- pla2g15 -> ppardb/pparg/119915237 [NR1C2]

Genes
- casp3a (119898808): caspase-3a [K02187; EC 3.4.22.56]
- 119888653: caspase-3-like [K02187; EC 3.4.22.56]
- casp7 (119916041): caspase-7 [K04397; EC 3.4.22.60]
- 119919358: caspase-3-like [K04397; EC 3.4.22.60]
- 119914744: caspase-7-like [K04397; EC 3.4.22.60]
- 119883616: caspase-1-A-like isoform X1 [K01370; EC 3.4.22.36]
- 119883617: caspase-1-like isoform X1 [K01370; EC 3.4.22.36]
- 119891577: caspase-1-like [K01370; EC 3.4.22.36]
- 119883132: pannexin-1-like [K03443]
- 119899621: pannexin-1-like isoform X1 [K03443]
- 119882700: P2Y purinoceptor 2-like isoform X1 [K04269]
- 119883570: P2Y purinoceptor 2-like isoform X1 [K04269]
- 119883360: P2Y purinoceptor 3 [K04272]
- 119883445: P2Y purinoceptor 12-like [K04298]
- sphk2 (119897529): sphingosine kinase 2 [K04718; EC 2.7.1.91]
- 119899308: sphingosine kinase 1-like isoform X1 [K04718; EC 2.7.1.91]
- 119886066: sphingosine kinase 1 [K04718; EC 2.7.1.91]
- 119889328: sphingosine 1-phosphate receptor 1 [K04288]
- pla2g6 (119898644): 85/88 kDa calcium-independent phospholipase A2 isoform X1 [K16343; EC 3.1.1.4]
- 119911855: phospholipid-transporting ATPase ABCA1-like isoform X1 [K05641]
- 119899363: phospholipid-transporting ATPase ABCA1-like isoform X1 [K05641]
- abca7 (119900515): phospholipid-transporting ATPase ABCA1 isoform X1 [K05641]
- abca1b (119888329): LOW QUALITY PROTEIN: phospholipid-transporting ATPase ABCA1b [K05641]
- si:dkey-165a24.9 (119912859): G-protein coupled receptor 4 [K08426]
- gpr132b (119909069): probable G-protein coupled receptor 132b [K08426]
- adam17a (119910413): disintegrin and metalloproteinase domain-containing protein 17a [K06059; EC 3.4.24.86]
- adam17b (119909392): disintegrin and metalloproteinase domain-containing protein 17 [K06059; EC 3.4.24.86]
- adam10a (119890154): disintegrin and metalloproteinase domain-containing protein 10 [K06704; EC 3.4.24.81]
- 119893471: disintegrin and metalloproteinase domain-containing protein 10-like [K06704; EC 3.4.24.81]
- si:ch1073-396h14.1 (119900750): disintegrin and metalloproteinase domain-containing protein 10 isoform X1 [K06704; EC 3.4.24.81]
- nfatc2a (119905133): nuclear factor of activated T-cells, cytoplasmic 2 isoform X1 [K17332]
- 119886614: nuclear factor of activated T-cells, cytoplasmic 2-like [K17332]
- 119897990: nuclear factor of activated T-cells, cytoplasmic 1-like isoform X1 [K04446]
- nfatc1 (119907292): nuclear factor of activated T-cells, cytoplasmic 1 isoform X1 [K04446]
- nfatc3a (119889787): nuclear factor of activated T-cells, cytoplasmic 3 isoform X1 [K17333]
- nfatc4 (119901776): nuclear factor of activated T-cells, cytoplasmic 4 [K17334]
- hif1aa (119910761): hypoxia inducible factor 1 subunit alpha a [K08268]
- epas1a (119916373): endothelial PAS domain-containing protein 1 [K08268]
- hif1al (119882851): LOW QUALITY PROTEIN: hypoxia inducible factor 1 subunit alpha, like [K08268]
- 119903297: hypoxia-inducible factor 1-alpha-like [K08268]
- arnt (119897548): aryl hydrocarbon receptor nuclear translocator isoform X1 [K09097]
- epoa (119911521): erythropoietin isoform X1 [K05437]
- epor (119882943): erythropoietin receptor [K05079]
- jak2b (119891934): tyrosine-protein kinase JAK2 [K04447; EC 2.7.10.2]
- jak2a (119914925): tyrosine-protein kinase JAK2a [K04447; EC 2.7.10.2]
- mapk1 (119891295): mitogen-activated protein kinase 1 [K04371; EC 2.7.11.24]
- mapk3 (119886325): mitogen-activated protein kinase 3 [K04371; EC 2.7.11.24]
- cebpb (119905213): CCAAT/enhancer-binding protein beta [K10048]
- pparg (119885690): peroxisome proliferator-activated receptor gamma isoform X1 [K08530]
- rxraa (119915060): retinoic acid receptor RXR-alpha-A isoform X1 [K08524]
- rxrbb (119897768): retinoic acid receptor RXR-beta-B isoform X1 [K08524]
- 119890232: lactadherin-like isoform X1 [K17253]
- mfge8b (119893336): milk fat globule EGF and factor V/VIII domain containing b isoform X1 [K17253]
- gas6 (119889730): growth arrest-specific protein 6 [K05464]
- mertka (119917087): tyrosine-protein kinase Mer [K05117; EC 2.7.10.1]
- cd36 (119918408): platelet glycoprotein 4 isoform X1 [K06259]
- thbs1b (119909012): thrombospondin-1 [K16857]
- 119910151: thrombospondin-1-like [K16857]
- map2k1 (119893612): dual specificity mitogen-activated protein kinase kinase 1 isoform X1 [K04368; EC 2.7.12.2]
- map2k2a (119900881): LOW QUALITY PROTEIN: dual specificity mitogen-activated protein kinase kinase 2a [K04369; EC 2.7.12.2]
- map2k2b (119902918): dual specificity mitogen-activated protein kinase kinase 2b [K04369; EC 2.7.12.2]
- ptgs2b (119900433): prostaglandin G/H synthase 2 [K11987; EC 1.14.99.1]
- ptger2a (119901701): prostaglandin E receptor 2a (subtype EP2) [K04259]
- ptger4a (119892245): prostaglandin E receptor 4 (subtype EP4) a [K04261]
- 119900522: prostaglandin E2 receptor EP4 subtype-like [K04261]
- ptger4b (119914608): prostaglandin E receptor 4 (subtype EP4) b [K04261]
- ptger4c (119903008): prostaglandin E receptor 4 (subtype EP4) c [K04261]
- dnmt3ab (119910482): DNA (cytosine-5)-methyltransferase 3A isoform X1 [K17398; EC 2.1.1.37]
- 119908932: DNA (cytosine-5)-methyltransferase 3A-like isoform X1 [K17398; EC 2.1.1.37]
- creb1b (119904409): cyclic AMP-responsive element-binding protein 1b isoform X1 [K05870]
- 119904544: cyclic AMP-responsive element-binding protein 1 isoform X1 [K05870]
- tgfb1a (119882881): transforming growth factor, beta 1a [K13375]
- 119911205: sarcoplasmic/endoplasmic reticulum calcium ATPase 1 isoform X1 [K05853; EC 7.2.2.10]
- atp2a2a (119892428): sarcoplasmic/endoplasmic reticulum calcium ATPase 2 isoform X1 [K05853; EC 7.2.2.10]
- si:dkey-28b4.8 (119899851): sarcoplasmic/endoplasmic reticulum calcium ATPase 2 [K05853; EC 7.2.2.10]
- atp2a1 (119886295): sarcoplasmic/endoplasmic reticulum calcium ATPase 1 isoform X1 [K05853; EC 7.2.2.10]
- 119894713: sarcoplasmic/endoplasmic reticulum calcium ATPase 2-like [K05853; EC 7.2.2.10]
- atp2a2b (119914020): sarcoplasmic/endoplasmic reticulum calcium ATPase 2b [K05853; EC 7.2.2.10]
- atp2a3 (119895333): sarcoplasmic/endoplasmic reticulum calcium ATPase 1 isoform X1 [K05853; EC 7.2.2.10]
- 119915852: calcium/calmodulin-dependent protein kinase type II subunit gamma isoform X1 [K04515; EC 2.7.11.17]
- camk2b1 (119891232): calcium/calmodulin-dependent protein kinase (CaM kinase) II beta 1 isoform X1 [K04515; EC 2.7.11.17]
- camk2d1 (119912136): calcium/calmodulin-dependent protein kinase type II delta 1 chain isoform X1 [K04515; EC 2.7.11.17]
- camk2d2 (119899100): calcium/calmodulin-dependent protein kinase type II delta 2 chain isoform X1 [K04515; EC 2.7.11.17]
- camk2a (119895357): calcium/calmodulin-dependent protein kinase type II subunit alpha [K04515; EC 2.7.11.17]
- camk2b2 (119914912): calcium/calmodulin-dependent protein kinase type II subunit beta isoform X1 [K04515; EC 2.7.11.17]
- zgc:171775 (119891584): STKc_p38 domain-containing protein [K04441; EC 2.7.11.24]
- mapk14a (119905572): mitogen-activated protein kinase 14A isoform X1 [K04441; EC 2.7.11.24]
- mapk11 (119918284): mitogen-activated protein kinase 11 [K04441; EC 2.7.11.24]
- mapk13 (119906000): mitogen-activated protein kinase 13 [K04441; EC 2.7.11.24]
- 119918532: mitogen-activated protein kinase 12-like isoform X1 [K04441; EC 2.7.11.24]
- mapk14b (119886184): mitogen-activated protein kinase 14B isoform X1 [K04441; EC 2.7.11.24]
- mapk12a (119915355): mitogen-activated protein kinase 12 [K04441; EC 2.7.11.24]
- 119905857: MAP kinase-activated protein kinase 2-like isoform X1 [K04443; EC 2.7.11.1]
- mapkapk2a (119885911): MAP kinase-activated protein kinase 2 [K04443; EC 2.7.11.1]
- alox5a (119916966): polyunsaturated fatty acid 5-lipoxygenase isoform X1 [K00461; EC 1.13.11.34]
- 119882215: dual specificity protein phosphatase 4-like [K04459; EC 3.1.3.16, 3.1.3.48]
- dusp2 (119891139): dual specificity protein phosphatase 2 [K04459; EC 3.1.3.16, 3.1.3.48]
- 119905567: dual specificity protein phosphatase 7-like [K04459; EC 3.1.3.16, 3.1.3.48]
- 119884876: dual specificity protein phosphatase 5-like [K04459; EC 3.1.3.16, 3.1.3.48]
- dusp5 (119899414): dual specificity protein phosphatase 5 [K04459; EC 3.1.3.16, 3.1.3.48]
- si:ch211-195b15.8 (119919068): probable dual specificity protein phosphatase DDB_G0281963 [K04459; EC 3.1.3.16, 3.1.3.48]
- dusp8a (119893263): LOW QUALITY PROTEIN: dual specificity protein phosphatase 8a [K04459; EC 3.1.3.16, 3.1.3.48]
- dusp7 (119885998): dual specificity protein phosphatase 7 [K04459; EC 3.1.3.16, 3.1.3.48]
- dusp16 (119901576): dual specificity protein phosphatase 16 [K04459; EC 3.1.3.16, 3.1.3.48]
- 119909773: dual specificity protein phosphatase 4-like [K04459; EC 3.1.3.16, 3.1.3.48]
- ano6 (119918356): anoctamin-6 isoform X1 [K19500]
- ano3 (119893883): anoctamin-3 isoform X1 [K19498]
- 119918291: anoctamin-4-like [K19499]
- ano5b (119889965): anoctamin-5b isoform X1 [K19480]
- ano5a (119893884): anoctamin-5 isoform X1 [K19480]
- ano7 (119883410): anoctamin-7 [K19501]
- ano11 (119906263): LOW QUALITY PROTEIN: anoctamin-7 [K19501]
- 119890691: anoctamin-9-like [K19503]
- 119893888: anoctamin-9 isoform X1 [K19503]
- bsg (119900913): basigin [K06535]
- 119907932: XK-related protein 8-like [K26813]
- xkr8.3 (119907931): XK-related protein 8.3 [K26813]
- xkr9 (119909337): XK-related protein 9 [K26814]
- xkr7a (119904933): XK-related protein 7 [K26811]
- xkr7b (119906258): XK-related protein 7 [K26811]
- xkr4 (119902551): XK-related protein 4 [K26811]
- xkr6a (119902019): XK-related protein 6 [K26811]
- xkr6b (119909343): XK-related protein 6b [K26811]
- 119896783: XK-related protein 4-like [K26811]
- atp8a1 (119888369): phospholipid-transporting ATPase IA isoform X1 [K14802; EC 7.6.2.1]
- atp8a2 (119909878): phospholipid-transporting ATPase IB isoform X1 [K14802; EC 7.6.2.1]
- atp11c (119888486): phospholipid-transporting ATPase 11C isoform X1 [K26934; EC 7.6.2.1]
- 119904301: probable phospholipid-transporting ATPase IH isoform X1 [K26934; EC 7.6.2.1]
- atp11a (119902933): probable phospholipid-transporting ATPase IH isoform X1 [K26934; EC 7.6.2.1]
- atp11b (119900333): probable phospholipid-transporting ATPase IF [K26934; EC 7.6.2.1]
- 119910598: cell cycle control protein 50A-like [K26935]
- 119884628: cell cycle control protein 50A-like [K26935]
- 119885082: cell cycle control protein 50A-like [K26935]
- pros1 (119889729): vitamin K-dependent protein S [K03908]
- itgav (119903768): LOW QUALITY PROTEIN: integrin alpha-V [K06487]
- 119918606: integrin alpha-V-like [K06487]
- 119916149: integrin beta-3-like [K06493]
- 119892793: integrin beta-3-like [K06493]
- itgb5 (119904548): LOW QUALITY PROTEIN: integrin beta-5 [K06588]
- 119883496: tyrosine-protein kinase receptor UFO isoform X1 [K05115; EC 2.7.10.1]
- adgrb1a (119898136): adhesion G protein-coupled receptor B1 isoform X1 [K04596]
- 119907879: adhesion G protein-coupled receptor B1-like isoform X1 [K04596]
- timd4 (119896130): T-cell immunoglobulin and mucin domain-containing protein 4 [K20414]
- stab1 (119885533): stabilin-1 isoform X1 [K19020]
- stab2 (119895509): stabilin-2 [K19013]
- 119897851: focal adhesion kinase 1-like isoform X1 [K05725; EC 2.7.10.2]
- ptk2aa (119906977): protein tyrosine kinase 2aa isoform X1 [K05725; EC 2.7.10.2]
- bcar1 (119894442): breast cancer anti-estrogen resistance protein 1 isoform X1 [K05726]
- crk (119883403): adapter molecule crk isoform X1 [K04438]
- 119895044: C-crk adapter molecule crk [K04438]
- crkl (119914247): crk-like protein [K04438]
- elmo1 (119907208): engulfment and cell motility protein 1 isoform X1 [K12366]
- 119901503: engulfment and cell motility protein 1-like [K12366]
- dock1 (119916625): dedicator of cytokinesis protein 1 isoform X1 [K13708]
- rac1b (119889305): ras-related C3 botulinum toxin substrate 1b [K04392]
- 119915421: ras-related C3 botulinum toxin substrate 1 [K04392]
- adam9a (119891541): disintegrin and metalloproteinase domain-containing protein 9 [K06834; EC 3.4.24.-]
- adam9b (119915793): disintegrin and metalloproteinase domain-containing protein 9 [K06834; EC 3.4.24.-]
- 119896814: calreticulin [K08057]
- calr (119900724): calreticulin [K08057]
- 119901859: calreticulin [K08057]
- 119885585: complement C1q subcomponent subunit A-like [K03986]
- c1qb (119885791): complement C1q subcomponent subunit B [K03987]
- 119885788: complement C1q subcomponent subunit C-like [K03988]
- lrp1ab (119905483): low-density lipoprotein receptor-related protein 1 [K04550]
- 119886310: low-density lipoprotein receptor-related protein 1-like isoform X1 [K04550]
- 119889986: LOW QUALITY PROTEIN: multiple epidermal growth factor-like domains protein 11 [K24068]
- megf11 (119894407): multiple epidermal growth factor-like domains protein 11 isoform X1 [K24068]
- megf10 (119914312): multiple epidermal growth factor-like domains protein 10 [K24068]
- scarf1 (119882809): scavenger receptor class F member 1 [K24318]
- gulp1a (119903828): PTB domain-containing engulfment adapter protein 1 isoform X1 [K23285]
- 119903445: ras-related protein Rab-17-like [K07909]
- rab5ab (119897085): RAB5A, member RAS oncogene family, b [K07887]
- 119906669: ras-related protein Rab-5A [K07887]
- rab5b (119904573): ras-related protein Rab-5B [K07888]
- 119915848: ras-related protein Rab-5C-like [K07889]
- rab5c (119892408): ras-related protein Rab-5C [K07889]
- tgfbrap1 (119890120): transforming growth factor-beta receptor-associated protein 1 homolog isoform X1 [K20177]
- si:ch211-266g18.9 (119909914): transforming growth factor-beta receptor-associated protein 1 [K20177]
- vps8 (119917194): vacuolar protein sorting-associated protein 8 homolog isoform X1 [K20178]
- vps11 (119895503): vacuolar protein sorting-associated protein 11 homolog isoform X1 [K20179]
- vps16 (119898014): vacuolar protein sorting-associated protein 16 homolog [K20180]
- vps18 (119909517): vacuolar protein sorting-associated protein 18 homolog [K20181]
- 119881924: vacuolar protein sorting-associated protein 33A [K20182]
- 119892058: LOW QUALITY PROTEIN: vacuolar protein sorting-associated protein 33A-like [K20182]
- 119891604: ras-related protein Rab-14-like [K07881]
- rab14l (119914668): RAB14, member RAS oncogene family, like [K07881]
- vps39 (119910129): vam6/Vps39-like protein isoform X1 [K20183]
- vps41 (119911394): vacuolar protein sorting-associated protein 41 homolog [K20184]
- si:dkey-13a21.4 (119885634): ras-related protein rab7 isoform X1 [K07897; EC 3.6.5.2]
- 119885992: ras-related protein rab7-like isoform X1 [K07897; EC 3.6.5.2]
- 119886994: ras-related protein rab7 [K07897; EC 3.6.5.2]
- 119883052: lysosomal amino acid transporter 1 homolog isoform X1 [K23678]
- slc66a1 (119905909): lysosomal amino acid transporter 1 homolog isoform X1 [K23678]
- 119915880: arginase-1-like [K01476; EC 3.5.3.1]
- 119884194: arginase-1-like [K01476; EC 3.5.3.1]
- 119884197: LOW QUALITY PROTEIN: arginase-1-like [K01476; EC 3.5.3.1]
- arg2 (119910181): arginase-2, mitochondrial [K01476; EC 3.5.3.1]
- 119896469: ornithine decarboxylase-like [K01581; EC 4.1.1.17]
- odc1 (119910275): ornithine decarboxylase isoform X1 [K01581; EC 4.1.1.17]
- 119916808: cholesterol 25-hydroxylase-like protein [K10223; EC 1.14.99.38]
- 119904787: cholesterol 25-hydroxylase-like protein [K10223; EC 1.14.99.38]
- 119892469: cholesterol 25-hydroxylase-like [K10223; EC 1.14.99.38]
- ch25hl1.1 (119893763): cholesterol 25-hydroxylase-like protein 1, member 1 [K10223; EC 1.14.99.38]
- ch25hl1.2 (119894120): cholesterol 25-hydroxylase-like protein 1, member 2 [K10223; EC 1.14.99.38]
- ch25hl2 (119914596): cholesterol 25-hydroxylase-like protein 2 [K10223; EC 1.14.99.38]
- 119896308: cholesterol 25-hydroxylase-like [K10223; EC 1.14.99.38]
- ch25h (119915784): cholesterol 25-hydroxylase-like protein [K10223; EC 1.14.99.38]
- nr1h3 (119889711): oxysterols receptor LXR-alpha [K08536]
- 119915975: carnitine O-palmitoyltransferase 1, liver isoform-like isoform X1 [K08765; EC 2.3.1.21]
- cpt1a2b (119882553): carnitine O-palmitoyltransferase 1, liver isoform [K08765; EC 2.3.1.21]
- cpt1ab (119893292): carnitine O-palmitoyltransferase 1, liver isoform isoform X1 [K08765; EC 2.3.1.21]
- cpt1b (119893324): LOW QUALITY PROTEIN: carnitine O-palmitoyltransferase 1, muscle isoform [K08765; EC 2.3.1.21]
- uqcrfs1 (119890700): cytochrome b-c1 complex subunit Rieske, mitochondrial [K00411; EC 7.1.1.8]
- 119894250: cytochrome b-c1 complex subunit Rieske, mitochondrial-like [K00411; EC 7.1.1.8]
- sirt1 (119916849): NAD-dependent protein deacetylase sirtuin-1 [K11411; EC 2.3.1.286]
- 119901222: pre-B-cell leukemia transcription factor 1 isoform X1 [K09355]
- pbx1a (119902085): pre-B-cell leukemia homeobox 1a isoform X1 [K09355]
- il10 (119885912): interleukin-10 [K05443]
- 119896737: lysosomal acid lipase/cholesteryl ester hydrolase-like isoform X1 [K01052; EC 3.1.1.13]
- 119915949: putative lysosomal acid lipase/cholesteryl ester hydrolase [K01052; EC 3.1.1.13]
- lipf (119884416): gastric triacylglycerol lipase [K01052; EC 3.1.1.13]
- pla2g15 (119893848): group XV phospholipase A2 [K06129; EC 3.1.1.5]
- ppardb (119905568): peroxisome proliferator-activated receptor delta b [K04504]
- 119915237: peroxisome proliferator-activated receptor delta-like [K04504]
- slc2a1c (119910962): solute carrier family 2, facilitated glucose transporter member 1 [K07299]
- 119904971: solute carrier family 2, facilitated glucose transporter member 1-like [K07299]
- 119898469: solute carrier family 2, facilitated glucose transporter member 1-like [K07299]
- slc2a1b (119886021): LOW QUALITY PROTEIN: solute carrier family 2, facilitated glucose transporter member 1 [K07299]
- 119905092: monocarboxylate transporter 1-like [K08179]
- slc16a1a (119886370): monocarboxylate transporter 1a [K08179]
- sgk2b (119897652): serine/threonine-protein kinase Sgk2b isoform X1 [K13302; EC 2.7.11.1]
- sgk1 (119908795): serine/threonine-protein kinase Sgk1 isoform X1 [K13302; EC 2.7.11.1]
- si:ch211-195b13.1 (119909745): STKc_SGK domain-containing protein isoform X1 [K13302; EC 2.7.11.1]
- si:dkey-237i9.8 (119899743): platelet endothelial cell adhesion molecule isoform X1 [K06471]
- pecam1 (119886150): platelet endothelial cell adhesion molecule isoform X1 [K06471]
- 119897197: LOW QUALITY PROTEIN: sialic acid-binding Ig-like lectin 10 [K06749]
- 119897203: basement membrane-specific heparan sulfate proteoglycan core protein-like isoform X1 [K06749]
- 119897228: myelin-associated glycoprotein-like isoform X1 [K06749]
- 119897241: tyrosine-protein phosphatase non-receptor type substrate 1-like [K06551]
- ptpn6 (119897428): tyrosine-protein phosphatase non-receptor type 6 isoform X1 [K05697; EC 3.1.3.48]
- ptpn11b (119905928): tyrosine-protein phosphatase non-receptor type 11b isoform X1 [K07293; EC 3.1.3.48]
- ptpn11a (119915161): tyrosine-protein phosphatase non-receptor type 11 isoform X1 [K07293; EC 3.1.3.48]

Compounds on the reference map, across all species
ATP; NAD+; S-Adenosyl-L-methionine; D-Glucose; L-Arginine; L-Methionine; UTP; L-Ornithine; Putrescine; Fatty acid; (S)-Lactate; Cholesterol; Prostaglandin E2; Cholesterol ester; Phosphatidylserine; 1-Acyl-sn-glycero-3-phosphocholine; Sphingosine 1-phosphate; Lipoxin A4; 25-Hydroxycholesterol; Cholest-5-ene-3beta,26-diol; Resolvin D1

The pathway described above: Efferocytosis - Micropterus salmoides (largemouth bass)
KEGG pathway msam04148
Class: Cellular Processes > Transport and catabolism

Related pathways
- Glycolysis / Gluconeogenesis; Autophagy - animal; Phagosome
